One subsystem of AGORA2 Pediococcus acidilactici ERR2221295, a genome-scale metabolic model of Pediococcus acidilactici ERR2221295, version 2.01: 5 reactions and 5 genes.
Reactions are grouped by the subsystem they have in other AGORA2 strains.

- CoA + H+ + Hydroxymethylglutaryl-CoA <=> Acetoacetyl-CoA + Acetyl-CoA + H2O in the cytoplasm. Hydroxymethylglutaryl CoA synthase (EC 2.3.3.10), encoded by ERR2221295.contigs.RAST.CDS.1700.
- ATP + (R)-mevalonate => (R)-5-phosphonatomevalonate(3-) + ADP + H+ in the cytoplasm. Mevalonate Kinase (ATP) Cytosol, encoded by ERR2221295.contigs.RAST.CDS.1642.
- (R)-5-phosphonatomevalonate(3-) + ATP => (R)-5-Diphosphomevalonate + ADP in the cytoplasm. Phosphomevalonate Kinase, Cytosol, encoded by ERR2221295.contigs.RAST.CDS.1644.
- (R)-5-Diphosphomevalonate + ATP => ADP + CO2 + Isopentenyl diphosphate + phosphate in the cytoplasm. Diphosphomevalonate Decarboxylase, Cytosol, encoded by ERR2221295.contigs.RAST.CDS.1643.
- Isopentenyl diphosphate <=> Dimethylallyl diphosphate in the cytoplasm. Isopentenyl-Diphosphate D-Isomerase (EC 5.3.3.2), encoded by ERR2221295.contigs.RAST.CDS.1645.

Subsystem: Squalene and cholesterol synthesis